Streptomycin biosynthesis - Ensifer sp. PDNC004
KEGG pathway enp00521
Organism: Ensifer sp. PDNC004 (Prokaryotes > Bacteria > Alphaproteobacteria > Ensifer)
The steps and any description are KEGG's general ones. This genome's genes are matched to them by orthology.
Class: Metabolism > Biosynthesis of other secondary metabolites

[dTDP-L-Rha biosynthesis, Glc-1P => dTDP-L-Rha (module M00793, complete in this genome)]
Step 1: D-Glucose 1-phosphate => dTDP-glucose. dTTP + D-Glucose 1-phosphate <=> Diphosphate + dTDP-glucose (R02328, EC 2.7.7.24). Catalysed by glucose-1-phosphate thymidylyltransferase: rfbA (JVX98_07710).
Step 2: dTDP-glucose => dTDP-4-oxo-6-deoxy-D-glucose. dTDP-glucose <=> dTDP-4-oxo-6-deoxy-D-glucose + H2O (R06513, EC 4.2.1.46). Catalysed by dTDP-glucose 4,6-dehydratase: rfbB (JVX98_07720).
Step 3: dTDP-4-oxo-6-deoxy-D-glucose <=> dTDP-4-dehydro-beta-L-rhamnose (R06514, EC 5.1.3.13). Catalysed by dTDP-4-dehydrorhamnose 3,5-epimerase: rfbC (JVX98_07725), rfbC (JVX98_27040).
Step 4: dTDP-4-dehydro-beta-L-rhamnose => dTDP-L-rhamnose. dTDP-L-rhamnose + NADP+ <=> dTDP-4-dehydro-beta-L-rhamnose + NADPH + H+ (R02777, EC 1.1.1.133). Catalysed by dTDP-4-dehydrorhamnose reductase: rfbD (JVX98_07715).

[Further reactions]
  D-Glucose 1-phosphate <=> D-Glucose 6-phosphate (R08639, EC 5.4.2.2). Catalysed by phosphoglucomutase: JVX98_24915.
  1D-myo-Inositol 3-phosphate => myo-Inositol. 1D-myo-Inositol 3-phosphate + H2O <=> myo-Inositol + Orthophosphate (R01187, EC 3.1.3.25). Catalysed by myo-inositol-1(or 4)-monophosphatase: JVX98_02820, JVX98_18285, JVX98_25275, JVX98_31350, JVX98_31400.
  myo-Inositol => 2,4,6/3,5-Pentahydroxycyclohexanone. myo-Inositol + NAD+ <=> 2,4,6/3,5-Pentahydroxycyclohexanone + NADH + H+ (R01183, EC 1.1.1.18). Catalysed by myo-inositol 2-dehydrogenase / D-chiro-inositol 1-dehydrogenase: iolG (JVX98_27225).
  D-Glucose => D-Glucose 6-phosphate. ATP + D-Glucose <=> ADP + D-Glucose 6-phosphate (R00299, EC 2.7.1.2). Catalysed by glucokinase: JVX98_21960, JVX98_31130; glucokinase: JVX98_05325.

[Modules complete in this genome]
  dTDP-L-Rha biosynthesis, Glc-1P => dTDP-L-Rha (M00793)
